MapMan bin: Cell cycle organisation > mitosis and meiosis > chromosome segregation > kinetochore proteins > NDC80 outer kinetochore complex > component NDC80
Species: Oryza alta
Database: MapMan bin assignment (PLAZA 5.0)
Identifier: 13.3.2.3.2.1
Parent bin: Cell cycle organisation > mitosis and meiosis > chromosome segregation > kinetochore proteins > NDC80 outer kinetochore complex

Genes assigned to this bin (5):
- GWHGAZTO048906
- GWHGAZTO056307
- GWHGAZTO067392
- GWHGAZTO073561
- GWHGAZTO095528
